Organism: Erigeron canadensis
Source: MapMan bin assignment (PLAZA 5.0)

Exosome complex (27):
ECA232G0319, ECA232G1923, ECA232G2674, ECA232G2959, ECA232G3457, ECA232G3805, ECA232G4079, ECA233G1956, ECA233G2263, ECA233G5364, ECA234G0664, ECA234G1277, ECA234G1918, ECA234G2549, ECA234G3787, ECA236G2373, ECA236G2666, ECA238G0106, ECA238G0155, ECA238G3790, ECA238G4099, ECA238G4379, ECA240G1097, ECA246G4775, ECA247G0279,
ECA248G2598, ECA248G3203

MRNA deadenylation-dependent decay (30):
ECA247G4039, ECA246G1730, ECA238G0666, ECA246G1999, ECA232G3526, ECA234G0500, ECA236G0609, ECA236G0810, ECA236G3227, ECA247G3976, ECA236G3663, ECA233G3405, ECA240G2378, ECA233G5856, ECA246G1773, ECA238G3293, ECA248G2312, ECA236G0144, ECA240G3156, ECA234G2775, ECA233G0924, ECA246G2328, ECA238G3529, ECA238G1405, ECA238G1845,
ECA236G0853, ECA233G1534, ECA238G2695, ECA233G2637, ECA233G2692

Non-canonical decapping and decay (4):
ECA246G2463, ECA240G1687, ECA240G0735, ECA238G2273

MapMan bin: RNA processing > RNA surveillance
Identifier: 16.4
Parent bin: RNA processing
Child terms with annotated genes: RNA processing > RNA surveillance > exosome complex (27); RNA processing > RNA surveillance > mRNA deadenylation-dependent decay (30); RNA processing > RNA surveillance > non-canonical RNA decapping and decay (4)
